Archaeosine-tRNA biosynthesis in Thermococcus gammatolerans EJ3

Class: tRNA modification. Proteins placed by automatic annotation (unreviewed entries).

Member: tRNA-guanine(15) transglycosylase (EC 2.4.2.48). Genes: arcTGT (TGAM_1141, C5A5Y1)
  guanosine(15) in tRNA + 7-cyano-7-carbaguanine = 7-cyano-7-carbaguanosine(15) in tRNA + guanine [RHEA:43164]
Other members. Genes: TGAM_2122 (C5A2W3)
